Polypeptide chain elongation in Aureimonas fodinaquatilis

Class: Protein biosynthesis. Proteins placed by automatic annotation (unreviewed entries).

Other members. Genes: efp (FPY71_04775, A0A5B0E4Q2)
